Protein homeostasis > ubiquitin-proteasome system > ubiquitin-fold protein conjugation > URM conjugation
Spirodela polyrhiza, MapMan bin assignment (MapMan store resource 545)

Identifier: 19.2.2.7
Parent bin: Protein homeostasis > ubiquitin-proteasome system > ubiquitin-fold protein conjugation
Child terms with annotated genes: Protein homeostasis > ubiquitin-proteasome system > ubiquitin-fold protein conjugation > URM conjugation > ubiquitin-fold protein (URM1) (1)

Protein homeostasis > ubiquitin-proteasome system > ubiquitin-fold protein conjugation > URM conjugation > ubiquitin-fold protein (URM1) (1):
spipo16g0006300
